Organism: Tolypocladium capitatum. Proteins placed by automatic annotation (unreviewed entries).

Sub-pathway: coproporphyrinogen-III from 5-aminolevulinate
Step 1 of 4: porphobilinogen synthase (EC 4.2.1.24). Genes: TCAP_06215 (A0A2K3Q8P9)
  2 5-aminolevulinate = porphobilinogen + 2 H2O + H(+) [RHEA:24064]
Step 2 of 4: hydroxymethylbilane synthase (EC 2.5.1.61). Genes: TCAP_06748 (A0A2K3Q6W8)
  4 porphobilinogen + H2O = hydroxymethylbilane + 4 NH4(+) [RHEA:13185]
Step 4 of 4: uroporphyrinogen decarboxylase (EC 4.1.1.37). Genes: TCAP_02202 (A0A2K3QJZ4)
  uroporphyrinogen III + 4 H(+) = coproporphyrinogen III + 4 CO2 [RHEA:19865]
  uroporphyrinogen I + 4 H(+) = coproporphyrinogen I + 4 CO2 [RHEA:31239]

Sub-pathway: protoporphyrin-IX from protoporphyrinogen-IX
Step 1 of 1: protoporphyrinogen oxidase (EC 1.3.3.4). Genes: TCAP_02962 (A0A2K3QHW3)
  protoporphyrinogen IX + 3 O2 = protoporphyrin IX + 3 H2O2 [RHEA:25576]

Not placed at a step:
Other members. Genes: TCAP_05019 (A0A2K3QC01), TCAP_01324 (A0A2K3QMJ1), TCAP_00318 (A0A2K3QQG7)

Pathway: protoporphyrin-IX biosynthesis (porphyrin-containing compound metabolism) in Tolypocladium capitatum.
